MapMan bin: Protein homeostasis > ubiquitin-proteasome system > ubiquitin-fold protein conjugation > Cullin-based ubiquitylation complexes > CUL3-BTB E3 ubiquitin ligase complexes > BTB/POZ substrate adaptor activities > substate adaptor (BT)
Species: Carpinus fangiana
Database: MapMan bin assignment (PLAZA 5.0)
Identifier: 19.2.2.8.2.2.4
Parent bin: Protein homeostasis > ubiquitin-proteasome system > ubiquitin-fold protein conjugation > Cullin-based ubiquitylation complexes > CUL3-BTB E3 ubiquitin ligase complexes > BTB/POZ substrate adaptor activities

Genes assigned to this bin (3):
- Cfa019268
- Cfa004121
- Cfa008489
